Peptidoglycan recycling in Gibbsiella quercinecans

Class: Cell wall biogenesis. Proteins placed by automatic annotation (unreviewed entries).

Member: N-acetylglucosamine kinase (EC 2.7.1.59). Genes: nagK (AWC35_00935, A0A250AVQ3)
  N-acetyl-D-glucosamine + ATP = N-acetyl-D-glucosamine 6-phosphate + ADP + H(+) [RHEA:17417]
Member: anhydro-N-acetylmuramic acid kinase (EC 2.7.1.170). Genes: anmK (AWC35_23295, A0A250B781)
  1,6-anhydro-N-acetyl-beta-muramate + ATP + H2O = N-acetyl-D-muramate 6-phosphate + ADP + H(+) [RHEA:24952]
Member: N-acetylmuramic acid 6-phosphate etherase (EC 4.2.1.126). Genes: murQ (AWC35_17480, A0A250B4C4)
  N-acetyl-D-muramate 6-phosphate + H2O = N-acetyl-D-glucosamine 6-phosphate + (R)-lactate [RHEA:26410]
Member: UDP-N-acetylmuramate L-alanyl-gamma-D-glutamyl-meso-2,6-diaminoheptanedioate ligase (EC 6.3.2.45). Genes: mpl (AWC35_09285, A0A250AZW0)
  UDP-N-acetyl-alpha-D-muramate + L-alanyl-gamma-D-glutamyl-meso-2,6-diaminopimelate + ATP = UDP-N-acetyl-alpha-D-muramoyl-L-alanyl-gamma-D-glutamyl-meso-2,6-diaminopimelate + ADP + phosphate + H(+) [RHEA:29563]
Other members. Genes: nagZ (AWC35_00975, A0A250AVP6)
